MapMan bin: Phytohormone action > auxin > biosynthesis > indole-3-acetamide (IAM) pathway > indole-3-acetamide hydrolase
Species: Trochodendron aralioides
Database: MapMan bin assignment (PLAZA 5.0)
Identifier: 11.2.1.2.1
Parent bin: Phytohormone action > auxin > biosynthesis > indole-3-acetamide (IAM) pathway

Genes assigned to this bin (3):
- TAR633G0162
- TAR633G1828
- TAR374G1119
